MTHFD2L: predicted functional interactions
Reactome functional interaction network. Organism: Homo sapiens.

MTHFD2L has a predicted functional interaction (classifier score) with MTHFD1 (0.93), MTHFD1L (0.93), MTHFD2 (0.97).